Organism: Sapientia aquatica. Proteins placed by automatic annotation (unreviewed entries).

Sub-pathway: L-seryl-tRNA(Sec) from L-serine and tRNA(Sec)
Step 1 of 1: serine--tRNA ligase (EC 6.1.1.11). Genes: serS (E2I14_00470, A0A4R5W4P4)
  tRNA(Ser) + L-serine + ATP = L-seryl-tRNA(Ser) + AMP + diphosphate + H(+) [RHEA:12292]
  tRNA(Sec) + L-serine + ATP = L-seryl-tRNA(Sec) + AMP + diphosphate + H(+) [RHEA:42580]

Sub-pathway: selenocysteinyl-tRNA(Sec) from L-seryl-tRNA(Sec) (bacterial route)
Step 1 of 1: L-seryl-tRNA(Sec) selenium transferase (EC 2.9.1.1). Genes: selA (E2I14_13040, A0A4R5W091)
  L-seryl-tRNA(Sec) + selenophosphate + H(+) = L-selenocysteinyl-tRNA(Sec) + phosphate [RHEA:22728]

Pathway: selenocysteinyl-tRNA(Sec) biosynthesis (aminoacyl-trna biosynthesis) in Sapientia aquatica.
